Pathway: Propanoate metabolism - Novilysobacter ciconiae
KEGG pathway lcic00640
Organism: Novilysobacter ciconiae (Prokaryotes > Bacteria > other Gammaproteobacteria > Novilysobacter)
Derived from the reference map by orthology, which does not show that the pathway is active here.
Only part of this genome's gene assignments is listed here.
Class: Metabolism > Carbohydrate metabolism

Methylcitrate cycle (module M00982, complete in this genome):
Step 1: Oxaloacetate + Propanoyl-CoA <=> 2-Methylcitrate. 2-Methylcitrate + CoA <=> Propanoyl-CoA + Oxaloacetate + H2O (R00931, EC 2.3.3.5). Catalysed by 2-methylcitrate synthase: prpC (INQ41_02650).
Step 2: 2-Methylcitrate => 2-Methyl-trans-aconitate. 2-Methylcitrate <=> 2-Methyl-trans-aconitate + H2O (R11263, EC 4.2.1.117). Catalysed by 2-methylcitrate dehydratase (2-methyl-trans-aconitate forming): acnD (INQ41_05950).
Step 3: 2-Methyl-trans-aconitate <=> (Z)-But-2-ene-1,2,3-tricarboxylate (R11264, EC 5.3.3.-). Catalysed by 2-methylaconitate isomerase: prpF (INQ41_05955).
  Alternative to steps 2-3: 2-Methylcitrate => (Z)-But-2-ene-1,2,3-tricarboxylate. 2-Methylcitrate <=> (Z)-But-2-ene-1,2,3-tricarboxylate + H2O (R04424, EC 4.2.1.79). Catalysed by 2-methylcitrate dehydratase: INQ41_02665.
Step 4: (Z)-But-2-ene-1,2,3-tricarboxylate <=> (2S,3R)-3-Hydroxybutane-1,2,3-tricarboxylate. (2S,3R)-3-Hydroxybutane-1,2,3-tricarboxylate <=> (Z)-But-2-ene-1,2,3-tricarboxylate + H2O (R04425, EC 4.2.1.99). Catalysed by aconitate hydratase A / 2-methylisocitrate dehydratase: acnA (INQ41_06575).
Step 5: (2S,3R)-3-Hydroxybutane-1,2,3-tricarboxylate <=> Succinate. (2S,3R)-3-Hydroxybutane-1,2,3-tricarboxylate <=> Pyruvate + Succinate (R00409, EC 4.1.3.30). Catalysed by isocitrate/methylisocitrate lyase: aceA (INQ41_12510); methylisocitrate lyase: prpB (INQ41_12785).
Step 6: Succinate => Fumarate. Quinone + Succinate <=> Hydroquinone + Fumarate (R02164, EC 1.3.5.1). Catalysed by succinate dehydrogenase flavoprotein subunit: INQ41_08325; succinate dehydrogenase iron-sulfur subunit: INQ41_08320; succinate dehydrogenase cytochrome b subunit: sdhC (INQ41_08335); succinate dehydrogenase membrane anchor subunit: sdhD (INQ41_08330).
Step 7: Fumarate => (S)-Malate. (S)-Malate <=> Fumarate + H2O (R01082, EC 4.2.1.2). Catalysed by fumarate hydratase, class I: INQ41_06055; fumarate hydratase, class II: INQ41_07965.
Step 8: (S)-Malate => Oxaloacetate. (S)-Malate + NAD+ <=> Oxaloacetate + NADH + H+ (R00342, EC 1.1.1.37). Catalysed by malate dehydrogenase: INQ41_02645.

Further reactions:
  Propenoyl-CoA <=> 3-Hydroxypropionyl-CoA. 3-Hydroxypropionyl-CoA <=> Propenoyl-CoA + H2O (R03045, EC 4.2.1.17). Catalysed by 3-hydroxyacyl-CoA dehydrogenase / enoyl-CoA hydratase / 3-hydroxybutyryl-CoA epimerase: INQ41_09680.
  Propanoyl-CoA <=> Propionyladenylate. Propionyladenylate + CoA <=> AMP + Propanoyl-CoA (R00926, EC 6.2.1.1). Catalysed by acetyl-CoA synthetase: acs (INQ41_01235).
  Propionyladenylate <=> Propanoate. ATP + Propanoate <=> Diphosphate + Propionyladenylate (R01354, EC 6.2.1.1). Catalysed by acetyl-CoA synthetase: acs.
  Thiamin diphosphate + 2-Oxobutanoate => 2-(alpha-Hydroxypropyl)thiamine diphosphate. 2-Oxobutanoate + Thiamin diphosphate <=> 2-(alpha-Hydroxypropyl)thiamine diphosphate + CO2 (R10996, EC 1.2.4.4). Catalysed by 2-oxoisovalerate dehydrogenase E1 component subunit alpha: pdhA (INQ41_01620); 2-oxoisovalerate dehydrogenase E1 component subunit beta: INQ41_01615; 2-oxoisovalerate dehydrogenase E1 component: INQ41_08350.
  2-(alpha-Hydroxypropyl)thiamine diphosphate + Enzyme N6-(lipoyl)lysine <=> Enzyme N6-(S-propyldihydrolipoyl)lysine + Thiamin diphosphate (R10997, EC 1.2.4.4). Catalysed by 2-oxoisovalerate dehydrogenase E1 component subunit alpha: pdhA; 2-oxoisovalerate dehydrogenase E1 component subunit beta: INQ41_01615; 2-oxoisovalerate dehydrogenase E1 component: INQ41_08350.
  Enzyme N6-(S-propyldihydrolipoyl)lysine => Enzyme N6-(dihydrolipoyl)lysine + Propanoyl-CoA. Propanoyl-CoA + Enzyme N6-(dihydrolipoyl)lysine <=> CoA + Enzyme N6-(S-propyldihydrolipoyl)lysine (R10998, EC 2.3.1.168). Catalysed by 2-oxoisovalerate dehydrogenase E2 component (dihydrolipoyl transacylase): INQ41_01610.
  Enzyme N6-(dihydrolipoyl)lysine => Enzyme N6-(lipoyl)lysine. Enzyme N6-(dihydrolipoyl)lysine + NAD+ <=> Enzyme N6-(lipoyl)lysine + NADH + H+ (R07618, EC 1.8.1.4). Catalysed by dihydrolipoyl dehydrogenase: INQ41_02260, lpdA (INQ41_07995), lpdA (INQ41_11515).
  Propanoate <=> Propanoyl phosphate. ATP + Propanoate <=> ADP + Propanoyl phosphate (R01353, EC 2.7.2.1). Catalysed by acetate kinase: INQ41_05340, INQ41_06740.
  Acetyl-CoA => Malonyl-CoA. ATP + Acetyl-CoA + HCO3- <=> ADP + Orthophosphate + Malonyl-CoA (R00742, EC 6.4.1.2). Catalysed by acetyl-CoA carboxylase, biotin carboxylase subunit: accC (INQ41_01860); acetyl-CoA carboxylase carboxyl transferase subunit alpha: INQ41_09430; acetyl-CoA carboxylase carboxyl transferase subunit beta: INQ41_08515.
  Succinate <=> Succinyl-CoA. ATP + Succinate + CoA <=> ADP + Orthophosphate + Succinyl-CoA (R00405, EC 6.2.1.5). Catalysed by succinyl-CoA synthetase alpha subunit: sucD (INQ41_02815); succinyl-CoA synthetase beta subunit: sucC (INQ41_02810).

Modules complete in this genome:
  Methylcitrate cycle (M00982)
